Organism: Calamus simplicifolius
Source: MapMan bin assignment (PLAZA 5.0)

Class-C-I (13):
CALSI_Maker00004653, CALSI_Maker00011231, CALSI_Maker00026011, CALSI_Maker00029171, CALSI_Maker00029181, CALSI_Maker00042326, CALSI_Maker00042328, CALSI_Maker00047181, CALSI_Maker00047192, CALSI_Maker00047199, CALSI_Maker00047204, CALSI_Maker00048795, CALSI_Maker00048800

Class-PX (2):
CALSI_Maker00001739, CALSI_Maker00019725

Class-P (1):
CALSI_Maker00008255

Class-ER (1):
CALSI_Maker00042064

Class-C-II (15):
CALSI_Maker00007814 CALSI_Maker00015190 CALSI_Maker00015256 CALSI_Maker00016465 CALSI_Maker00018031 CALSI_Maker00020280 CALSI_Maker00020282 CALSI_Maker00029377 CALSI_Maker00029378 CALSI_Maker00029379 CALSI_Maker00031789 CALSI_Maker00031794 CALSI_Maker00031795 CALSI_Maker00034480 CALSI_Maker00035286

Class-C-III (1):
CALSI_Maker00009189

Class-C-V (1):
CALSI_Maker00046136

Class-C-VI (1):
CALSI_Maker00000720

Class-M-I (2):
CALSI_Maker00045198, CALSI_Maker00033771

MapMan bin: Protein homeostasis > protein quality control > smallHsp holdase chaperone activities
Identifier: 19.1.8
Parent bin: Protein homeostasis > protein quality control
Child terms with annotated genes: Protein homeostasis > protein quality control > smallHsp holdase chaperone activities > class-C-I protein (13); Protein homeostasis > protein quality control > smallHsp holdase chaperone activities > class-PX protein (2); Protein homeostasis > protein quality control > smallHsp holdase chaperone activities > class-P protein (1); Protein homeostasis > protein quality control > smallHsp holdase chaperone activities > class-ER protein (1); Protein homeostasis > protein quality control > smallHsp holdase chaperone activities > class-C-II protein (15); Protein homeostasis > protein quality control > smallHsp holdase chaperone activities > class-C-III protein (1); Protein homeostasis > protein quality control > smallHsp holdase chaperone activities > class-C-V protein (1); Protein homeostasis > protein quality control > smallHsp holdase chaperone activities > class-C-VI protein (1); Protein homeostasis > protein quality control > smallHsp holdase chaperone activities > class-M-I protein (2)
